Hydrogen sulfide biosynthesis in Nocardioides cavernaquae

Class: Sulfur metabolism. Proteins placed by automatic annotation (unreviewed entries).

Sub-pathway: sulfite from sulfate
Step 2 of 3: adenylyl-sulfate kinase (EC 2.7.1.25). Genes: cysC (D4739_03435, A0A3A5H601)
  adenosine 5'-phosphosulfate + ATP = 3'-phosphoadenylyl sulfate + ADP + H(+) [RHEA:24152]
